Inositol 1,4,5-trisphosphate receptor (Inositol 1,4,5-trisphosphate receptor itr-1, itr-1, UniProt Q9Y0A0)

Organism: Caenorhabditis elegans

Function:
Receptor for inositol 1,4,5-trisphosphate, a second messenger that regulates intracellular calcium homeostasis (PubMed:10499793, PubMed:10610772, PubMed:15194811, PubMed:16186564, PubMed:23671426). Binds in vitro to both inositol 1,4,5-trisphosphate (1,4,5-InsP3) and inositol 2,4,5-trisphosphate (2,4,5-InsP3) with high affinity and does not discriminate between the phosphate at 1 or 2 position (PubMed:10610772). Can also bind inositol 1,3,4,5-tetrakisphosphate (1,3,4,5-InsP4) and inositol 4,5-bisphosphate (4,5-InsP2), but with lower affinity (PubMed:10610772). Acts as a timekeeper/rhythm generator via calcium signaling, affecting the defecation cycle and pharyngeal pumping (PubMed:10499793, PubMed:11553721, PubMed:12062062, PubMed:11950942, PubMed:15013747, PubMed:15133127, PubMed:16186564, PubMed:21191812). Affects normal hermaphrodite and male fertility as a participant in intracellular signaling by acting downstream of let-23/lin-3 which regulates ovulation, spermathecal valve dilation and male mating behavior (PubMed:9491893, PubMed:15194811, PubMed:16267094, PubMed:15958491). Important for early embryonic development; controls epidermal cell migration and may also regulate filopodial protrusive activity during epithelial morphogenesis (PubMed:11950942, PubMed:15498499, PubMed:18369461). Component of inositol trisphosphate (IP3)-mediated downstream signaling pathways that controls amphid sensory neuronal (ASH)-mediated response to nose touch and benzaldehyde but not other ASH-mediated responses (PubMed:19730689).

Transport:
Calcium: Endoplasmic Reticulum => Cytoplasm; transporter in Endoplasmic Reticulum Membrane

Regulation:
Inositol 1,4,5-trisphosphate activates (+) Inositol 1,4,5-trisphosphate receptor